CDP-diacylglycerol biosynthesis in Rhizocola hellebori

Class: Phospholipid metabolism. Proteins placed by automatic annotation (unreviewed entries).

Sub-pathway: CDP-diacylglycerol from sn-glycerol 3-phosphate
Step 3 of 3: phosphatidate cytidylyltransferase (EC 2.7.7.41). Genes: Rhe02_40970 (A0A8J3Q8U8)
  a 1,2-diacyl-sn-glycero-3-phosphate + CTP + H(+) = a CDP-1,2-diacyl-sn-glycerol + diphosphate [RHEA:16229]
